Organism: Nocardia aurantia. Proteins placed by automatic annotation (unreviewed entries).

Other members. Genes: purK_1 (NRB56_21190, A0A7K0DLG9)

Pathway: malonyl-CoA biosynthesis (lipid metabolism) in Nocardia aurantia.
